Organism: Saccharopolyspora shandongensis. Proteins placed by automatic annotation (unreviewed entries).

Sub-pathway: UDP-alpha-D-glucuronate from UDP-alpha-D-glucose
Step 1 of 1: UDP-glucose 6-dehydrogenase (EC 1.1.1.22). Genes: SAMN05216215_1002119 (A0A1H2S6J7)
  UDP-alpha-D-glucose + 2 NAD(+) + H2O = UDP-alpha-D-glucuronate + 2 NADH + 3 H(+) [RHEA:23596]

Pathway: UDP-alpha-D-glucuronate biosynthesis (nucleotide-sugar biosynthesis) in Saccharopolyspora shandongensis.
